# C5-Branched dibasic acid metabolism - Candidatus Schneideria nysicola
KEGG pathway sny00660
Organism: Candidatus Schneideria nysicola (Prokaryotes > Bacteria > Enterobacteria > Schneideria)
Projected from a reference pathway through KEGG orthologs, so not all of it need apply to this organism.
Class: Metabolism > Carbohydrate metabolism

## Reactions
Pyruvate => (S)-2-Acetolactate. (S)-2-Acetolactate + CO2 <=> 2 Pyruvate (R00226, EC 2.2.1.6). Catalysed by acetolactate synthase I/II/III large subunit: KEC38_01165; acetolactate synthase II small subunit: ilvM (KEC38_01160).
Itaconate <=> Itaconyl-CoA. ATP + Itaconate + CoA <=> ADP + Orthophosphate + Itaconyl-CoA (R02404, EC 6.2.1.5). Catalysed by succinyl-CoA synthetase alpha subunit: sucD (KEC38_00450); succinyl-CoA synthetase beta subunit: sucC (KEC38_00455).
